Organism: Sphingomonas populi. Proteins placed by automatic annotation (unreviewed entries).

Sub-pathway: 3,4-dihydroxybenzoate from 3-dehydroquinate
Step 2 of 2: 3-dehydroshikimate dehydratase (EC 4.2.1.118). Genes: EWE75_17875 (A0A4Q6Y0C2)
  3-dehydroshikimate = 3,4-dihydroxybenzoate + H2O [RHEA:24848]

Pathway: 3,4-dihydroxybenzoate biosynthesis (aromatic compound metabolism) in Sphingomonas populi.
